26,27-dehydrozymosterol metabolism

Organism: Zea mays NC358
Source: MaizeGDB_E2P2_NC358 E2P2 pathway table (computationally predicted pathway/genome database)

Identifier: PWY-6424
Synonyms: C24-alkyl sterol turnover
Pathway class: Sterol Biosynthesis
Evidence in the reference record: computational

Summary (from the reference record of this pathway):
Phytosterols are ancient molecules in plants; they are part of the cell membrane architectural components. The specific structural feature of phytosterols are the 24-alkyl group in the sterol side chain [PMID 11111078]. This has evolved into more complex forms from single cellular organisms to vascular plants. Fungi, algae and protozoa, synthesize 24β- methyl sterols or ergosterols, plants synthesize 24 α- ethyl sterols like sitosterols. Alkyl steroids have immense variation in the structures in nature and only small fractions of them have been identified [PMID 19818974]. The sterol methylations are catalyzed by (S)-adenosyl-L-methionine: Delta(24)-sterol methyl transferase (SMT). Animal systems do not have these enzymes. Several fungi and plant SMT's have been cloned and extensively characterized [PMID 9208946]. The transformation of olefins into structurally variable C-methylated products by SMT's are complex and under investigations for over 50 years. Although SMT's from lower organisms and plants appear to be distinct their mechanistic behavior and mode of sterol transformation appears to be similar [PMID 12946407]. In this pathway, the SMT isoforms SMT2-1 and SMT2-2 show differential expression in distinct developmental stages, such as flowering and seed development, where SMT2-2 levels during seed development are higher than SMT2-1 and SMT1. This indicates the genes of the SMT's have undergone divergent evolution. The authors of this study hypothesize that the primitive SMT gene to have been bifunctional and catalytically promiscuous [PMID 19818974].

Reaction steps:
1. S-adenosyl-L-methionine + 26,27-dehydrozymosterol => 24-alkyl sterol 1 + S-adenosyl-L-homocysteine (EC 2.1.1.43; RXN-11201)
   enzyme: [histone H3]-lysine(4) N-trimethyltransferase, encoded by Zm00037ab002980, Zm00037ab004940, Zm00037ab005680, Zm00037ab015010, Zm00037ab024310, Zm00037ab038600, Zm00037ab038680, Zm00037ab041050, Zm00037ab042830, Zm00037ab044220, Zm00037ab048410, Zm00037ab069680, Zm00037ab075210, Zm00037ab076770, Zm00037ab083260, Zm00037ab083570, Zm00037ab084520, Zm00037ab095900, Zm00037ab096820, Zm00037ab097660, Zm00037ab098490, Zm00037ab104390, Zm00037ab119680, Zm00037ab122220, Zm00037ab124640, Zm00037ab133280, Zm00037ab138050, Zm00037ab138310, Zm00037ab143310, Zm00037ab150990, Zm00037ab158990, Zm00037ab172710, Zm00037ab176620, Zm00037ab177170, Zm00037ab178550, Zm00037ab179640, Zm00037ab186300, Zm00037ab190220, Zm00037ab191870, Zm00037ab211030, Zm00037ab215070, Zm00037ab218940, Zm00037ab230280, Zm00037ab233000, Zm00037ab239760, Zm00037ab246670, Zm00037ab255190, Zm00037ab275850, Zm00037ab295730, Zm00037ab307680, Zm00037ab310370, Zm00037ab310580, Zm00037ab312910, Zm00037ab313800, Zm00037ab324340, Zm00037ab329150, Zm00037ab341050, Zm00037ab342650, Zm00037ab356630, Zm00037ab361170, Zm00037ab363610, Zm00037ab366590, Zm00037ab368060, Zm00037ab371680, Zm00037ab386260, Zm00037ab395750, Zm00037ab396580, Zm00037ab398230, Zm00037ab399630, Zm00037ab409890, Zm00037ab415120, Zm00037ab417390, Zm00037ab417900, Zm00037ab418020, Zm00037ab418900
2. S-adenosyl-L-methionine + 26,27-dehydrozymosterol + methanol + H+ => 24-alkyl sterol 2 + S-adenosyl-L-homocysteine + a methyl group (RXN-11202)
   no enzyme is linked to this step in the database
3. S-adenosyl-L-methionine + 26,27-dehydrozymosterol + methanol + H+ => 26-hydroxy-27-methyl-zymosterol + S-adenosyl-L-homocysteine + a methyl group (RXN-11203)
   no enzyme is linked to this step in the database

Genes (75): Zm00037ab002980, Zm00037ab004940, Zm00037ab005680, Zm00037ab015010, Zm00037ab024310, Zm00037ab038600, Zm00037ab038680, Zm00037ab041050, Zm00037ab042830, Zm00037ab044220, Zm00037ab048410, Zm00037ab069680, Zm00037ab075210, Zm00037ab076770, Zm00037ab083260, Zm00037ab083570, Zm00037ab084520, Zm00037ab095900, Zm00037ab096820, Zm00037ab097660, Zm00037ab098490, Zm00037ab104390, Zm00037ab119680, Zm00037ab122220, Zm00037ab124640, Zm00037ab133280, Zm00037ab138050, Zm00037ab138310, Zm00037ab143310, Zm00037ab150990, Zm00037ab158990, Zm00037ab172710, Zm00037ab176620, Zm00037ab177170, Zm00037ab178550, Zm00037ab179640, Zm00037ab186300, Zm00037ab190220, Zm00037ab191870, Zm00037ab211030, Zm00037ab215070, Zm00037ab218940, Zm00037ab230280, Zm00037ab233000, Zm00037ab239760, Zm00037ab246670, Zm00037ab255190, Zm00037ab275850, Zm00037ab295730, Zm00037ab307680, Zm00037ab310370, Zm00037ab310580, Zm00037ab312910, Zm00037ab313800, Zm00037ab324340, Zm00037ab329150, Zm00037ab341050, Zm00037ab342650, Zm00037ab356630, Zm00037ab361170, Zm00037ab363610, Zm00037ab366590, Zm00037ab368060, Zm00037ab371680, Zm00037ab386260, Zm00037ab395750, Zm00037ab396580, Zm00037ab398230, Zm00037ab399630, Zm00037ab409890, Zm00037ab415120, Zm00037ab417390, Zm00037ab417900, Zm00037ab418020, Zm00037ab418900
